A KEGG organism pathway
Organism: Streptomyces caniscabiei (Prokaryotes > Bacteria > Actinomycetota > Streptomyces)
Derived from the reference map by orthology, which does not show that the pathway is active here.

Reaction sequence 1 (genes listed for only part of it):
1. L-Lysine => 5-Aminopentanamide. L-Lysine + Oxygen <=> 5-Aminopentanamide + CO2 + H2O (R00449, EC 1.13.12.2). Catalysed by lysine 2-monooxygenase: IHE65_37260.
2. 5-Aminopentanamide => 5-Aminopentanoate. 5-Aminopentanamide + H2O <=> 5-Aminopentanoate + Ammonia (R02273, EC 3.5.1.30). Catalysed by 5-aminopentanamidase: IHE65_37255.
3. 5-Aminopentanoate <=> 5-Oxopentanoate. 5-Aminopentanoate + 2-Oxoglutarate <=> 5-Oxopentanoate + L-Glutamate (R02274, EC 2.6.1.48). Catalysed by 4-aminobutyrate aminotransferase / (S)-3-amino-2-methylpropionate transaminase / 5-aminovalerate transaminase: gabT (IHE65_11910).
4. 5-Oxopentanoate <=> Glutarate. 5-Oxopentanoate + NAD+ + H2O <=> Glutarate + NADH + H+ (R02401, EC 1.2.1.20). Catalysed by succinate-semialdehyde dehydrogenase / glutarate-semialdehyde dehydrogenase: IHE65_38480, IHE65_17050, IHE65_08715.
5. Glutarate + 2-Oxoglutarate => (S)-2-Hydroxyglutarate + Succinate. Reaction R12216. No gene is listed for this step.
6. (S)-2-Hydroxyglutarate => 2-Oxoglutarate. (S)-2-Hydroxyglutarate + Quinone <=> 2-Oxoglutarate + Hydroquinone (R12217, EC 1.1.5.13). Catalysed by (S)-2-hydroxyglutarate dehydrogenase: lhgO (IHE65_23895).
7. From the product of step 4: Glutarate => Glutaryl-CoA. Reaction R13035. No gene is listed for this step.
8. Glutaryl-CoA => Crotonoyl-CoA. Glutaryl-CoA + Electron-transferring flavoprotein <=> Crotonoyl-CoA + Reduced electron-transferring flavoprotein + CO2 (R02488, EC 1.3.8.6). Catalysed by glutaryl-CoA dehydrogenase: IHE65_35530, IHE65_38915, IHE65_44635, IHE65_04650.
9. Crotonoyl-CoA => (S)-3-Hydroxybutanoyl-CoA. (S)-3-Hydroxybutanoyl-CoA <=> Crotonoyl-CoA + H2O (R03026, EC 4.2.1.17). Catalysed by enoyl-CoA hydratase: IHE65_13070; 3-hydroxyacyl-CoA dehydrogenase / enoyl-CoA hydratase / 3-hydroxybutyryl-CoA epimerase: IHE65_05865.
10. (S)-3-Hydroxybutanoyl-CoA <=> Acetoacetyl-CoA. (S)-3-Hydroxybutanoyl-CoA + NAD+ <=> Acetoacetyl-CoA + NADH + H+ (R01975, EC 1.1.1.35). Catalysed by 3-hydroxyacyl-CoA dehydrogenase / enoyl-CoA hydratase / 3-hydroxybutyryl-CoA epimerase: IHE65_05865.
11. Acetoacetyl-CoA => Acetyl-CoA. 2 Acetyl-CoA <=> CoA + Acetoacetyl-CoA (R00238, EC 2.3.1.9). Catalysed by acetyl-CoA C-acetyltransferase: IHE65_26870, IHE65_31790, IHE65_42695, IHE65_13360, IHE65_33720, IHE65_01145, IHE65_05870.

Further reactions:
  Enzyme N6-(dihydrolipoyl)lysine => Enzyme N6-(lipoyl)lysine. Enzyme N6-(dihydrolipoyl)lysine + NAD+ <=> Enzyme N6-(lipoyl)lysine + NADH + H+ (R07618, EC 1.8.1.4). Catalysed by dihydrolipoyl dehydrogenase: lpdA (IHE65_32855), lpdA (IHE65_01460).
  L-Lysine => N6-(L-1,3-Dicarboxypropyl)-L-lysine. N6-(L-1,3-Dicarboxypropyl)-L-lysine + NAD+ + H2O <=> L-Lysine + 2-Oxoglutarate + NADH + H+ (R00715, EC 1.5.1.7). Catalysed by saccharopine dehydrogenase (NAD+, L-lysine forming): IHE65_06390.
  4-Trimethylammoniobutanal => 4-Trimethylammoniobutanoate. 4-Trimethylammoniobutanal + NAD+ + H2O <=> 4-Trimethylammoniobutanoate + NADH + H+ (R03283, EC 1.2.1.3). Catalysed by aldehyde dehydrogenase (NAD+): IHE65_31875, IHE65_35795, IHE65_19125, IHE65_16390, IHE65_00430, IHE65_04100.

Compounds on the reference map, across all species:
Acetyl-CoA; 2-Oxoglutarate; Glycine; Succinate; L-Lysine; Thiamin diphosphate; Butanoyl-CoA; Acetoacetate; 2-Oxoadipate; Acetoacetyl-CoA; L-Pipecolate; 5-Aminopentanoate; N6-(L-1,3-Dicarboxypropyl)-L-lysine; (S)-2,3,4,5-Tetrahydropyridine-2-carboxylate; Carnitine; Glutarate; Glutaryl-CoA; D-Lysine; Crotonoyl-CoA; L-2-Aminoadipate; 5-Aminopentanamide; (R)-2-Hydroxyglutarate; (3S)-3,6-Diaminohexanoate; (S)-3-Hydroxybutanoyl-CoA; 4-Trimethylammoniobutanal; 4-Trimethylammoniobutanoate; (3S,5S)-3,5-Diaminohexanoate; Procollagen 5-hydroxy-L-lysine; (3S)-3-Hydroxy-N6,N6,N6-trimethyl-L-lysine; Cadaverine; Protein lysine; N6-Acetyl-L-lysine; 5-Acetamidopentanoate; (S)-2-Hydroxyglutarate; 6-Amino-2-oxohexanoate; 5-Oxopentanoate; 5-Phosphooxy-L-lysine; (S)-5-Amino-3-oxohexanoic acid; N6,N6,N6-Trimethyl-L-lysine; D-Lysopine; L-2-Aminoadipate 6-semialdehyde; Delta1-Piperideine-2-carboxylate; 5-(D-Galactosyloxy)-L-lysine-procollagen; (2R,5S)-2,5-Diaminohexanoate; L-3-Aminobutyryl-CoA; Protein N6-methyl-L-lysine; Protein N6,N6-dimethyl-L-lysine; Protein N6,N6,N6-trimethyl-L-lysine; 6-Acetamido-2-oxohexanoate; 2-Amino-5-oxohexanoate; [Dihydrolipoyllysine-residue succinyltransferase] S-glutaryldihydrolipoyllysine; 5-Aminopentanal; Enzyme N6-(lipoyl)lysine; Enzyme N6-(dihydrolipoyl)lysine; L-Hydroxylysine; 4-Carboxy-1-hydroxybutyryl-ThPP

The pathway described above: Lysine degradation - Streptomyces caniscabiei
KEGG pathway scae00310
Class: Metabolism > Amino acid metabolism

Related pathways:
  Citrate cycle (TCA cycle); Lysine biosynthesis; Penicillin and cephalosporin biosynthesis; Biotin metabolism
